Butanoate metabolism in Caballeronia sordidicola
Subsystem of EMBL GEMs Caballeronia sordidicola, a genome-scale metabolic model of Caballeronia sordidicola. It holds 3 reactions and 3 genes.
The model file names no subsystems; reactions are grouped by the subsystem or pathway that their identifiers have in BiGG, VMH, KEGG or MetaCyc, so a group may be only a fragment of its pathway.

reaction | equation | compartment | EC | gene rule | PMID
4HBCOAH: 4-hydroxybutanoyl-CoA dehydratase | 4-Hydroxybutanoyl-CoA => H2O + Vinylacetyl-CoA | cytosol | - | WP_060858711.1 | -
BTDD_RR: R R  butanediol dehydrogenase | NAD+ + R R 2 3 Butanediol <=> H+ + NADH + R Acetoin | cytosol | 1.1.1.4 | WP_060857076.1 | -
HCO3E: HCO3 equilibration reaction | CO2 + H2O <=> H+ + Bicarbonate | cytosol | 4.2.1.1 | WP_060817413.1 (can also be spontaneous) | -

Genes: WP_060858711.1, WP_060857076.1, WP_060817413.1